Glycine and Serine Metabolism in Paenibacillus sanguinis 2301083 DSM 16941
Subsystem of EMBL GEMs Paenibacillus sanguinis 2301083 DSM 16941, a genome-scale metabolic model of Paenibacillus sanguinis 2301083 DSM 16941. It holds 7 reactions and 8 genes.
The model file names no subsystems; reactions are grouped by the subsystem or pathway that their identifiers have in BiGG, VMH, KEGG or MetaCyc, so a group may be only a fragment of its pathway.

1. D-serine dehydrogenase
   NADP+ + D-Serine <-> 2-Aminomalonate semialdehyde + H+ + NADPH  (cytosol)
   Genes: WP_018751925.1

2. L-serine dehydrogenase, EC 1.1.1.276
   NADP+ + L-Serine <-> 2-Aminomalonate semialdehyde + H+ + NADPH  (cytosol)
   Genes: WP_018751925.1

3. Phosphoglycerate dehydrogenase, EC 1.1.1.95
   3-Phospho-D-glycerate + NAD+ -> 3-Phosphohydroxypyruvate + H+ + NADH  (cytosol)
   Genes: WP_018751166.1 or WP_018751441.1

4. Phosphoserine transaminase, EC 2.6.1.52
   3-Phosphohydroxypyruvate + L-Glutamate -> 2-Oxoglutarate + O-Phospho-L-serine  (cytosol)
   Genes: WP_018753325.1

5. Phosphoserine phosphatase (L-serine), EC 3.1.3.3
   H2O + O-Phospho-L-serine -> Phosphate + L-Serine  (cytosol)
   Genes: WP_018753935.1

6. Glycine hydroxymethyltransferase, reversible, EC 2.1.2.1
   L-Serine + 5,6,7,8-Tetrahydrofolate <-> Glycine + H2O + 5,10-Methylenetetrahydrofolate  (cytosol)
   Genes: WP_018750037.1

7. L-serine deaminase, EC 4.3.1.19
   L-Serine -> Ammonium + Pyruvate  (cytosol)
   Genes: WP_018751070.1 and WP_018751071.1

Genes: WP_018751925.1, WP_018750037.1, WP_018751166.1, WP_018751441.1, WP_018753325.1, WP_018753935.1, WP_018751070.1, WP_018751071.1